One subsystem of ecModel_batch_improved (Yeast-Species-GEMs, ec_Zygosaccharomyces_rouxii_GEM), a genome-scale metabolic model of Zygosaccharomyces rouxii: 122 reactions and 42 genes.

1. 3-methyl-2-oxobutanoate decarboxylase, EC 4.1.1.-, 4.1.1.1, 4.1.1.43, 4.1.1.74
   3-methyl-2-oxobutanoate + H+ => CO2 + isobutyraldehyde  (cytoplasm)
   Genes: C5DQ40_ZYGRC or C5DX22_ZYGRC

2. aldehyde dehydrogenase (isobutyl alcohol, NADP), EC 1.1.1.2
   H+ + isobutyraldehyde + NADPH => isobutanol + NADP(+)  (cytoplasm)
   Genes: ZYRO0G10318g

3. aldehyde dehydrogenase (acetaldehyde, NADP), EC 1.2.1.4
   acetaldehyde + H2O + NADP(+) => acetate + 2 H+ + NADPH  (cytoplasm)
   Genes: C5DSI8_ZYGRC or C5DTH7_ZYGRC

4. acetyl-CoA synthetase (arm)
   acetate + ATP + CoA => pmet_r_0112  (cytoplasm)
   Genes: C5DSJ7_ZYGRC or C5DYN3_ZYGRC

5. acetyl-CoA synthetase (No1)
   pmet_r_0112 + 4.1708e-06 prot_C5DSJ7 => acetyl-CoA + AMP + diphosphate  (cytoplasm)
   Genes: C5DSJ7_ZYGRC

6. acetyl-CoA synthetase (No2)
   pmet_r_0112 + 4.1708e-06 prot_C5DYN3 => acetyl-CoA + AMP + diphosphate  (cytoplasm)
   Genes: C5DYN3_ZYGRC

7. aldehyde dehydrogenase (indole-3-acetaldehyde, NADP), EC 1.2.1.4
   H2O + indol-3-ylacetaldehyde + NADP(+) => 2 H+ + indole-3-acetate + NADPH  (cytoplasm)
   Genes: C5DSI8_ZYGRC or C5DTH7_ZYGRC

8. aldehyde dehydrogenase (isobutyl alcohol, NAD) (arm)
   H+ + isobutyraldehyde + NADH => pmet_r_0182  (cytoplasm)
   Genes: ZYRO0C12562g or ZYRO0G03410g or ZYRO0C12562g or C5DYB4_ZYGRC

9. aldehyde dehydrogenase (isobutyl alcohol, NAD) (No1)
   8.0515e-06 prot_C5DTZ6 + pmet_r_0182 => isobutanol + NAD  (cytoplasm)
   Genes: ZYRO0C12562g

10. aldehyde dehydrogenase (isobutyl alcohol, NAD) (No2)
   8.0515e-06 prot_C5DZD3 + pmet_r_0182 => isobutanol + NAD  (cytoplasm)
   Genes: ZYRO0G03410g

11. aldehyde dehydrogenase (isobutyl alcohol, NAD) (No3)
   8.0515e-06 prot_C5DYB4 + pmet_r_0182 => isobutanol + NAD  (cytoplasm)
   Genes: ZYRO0C12562g

12. 3-methyl-2-oxopentanoate decarboxylase, EC 4.1.1.-, 4.1.1.1, 4.1.1.43, 4.1.1.74
   (S)-3-methyl-2-oxopentanoate + H+ => 2-methylbutanal + CO2  (cytoplasm)
   Genes: C5DQ40_ZYGRC or C5DX22_ZYGRC

13. aldehyde dehydrogenase (2-methylbutanol, NADP), EC 1.1.1.-, 1.1.1.2
   2-methylbutanal + H+ + NADPH => 2-methylbutanol + NADP(+)  (cytoplasm)
   Genes: ZYRO0G10318g or ZYRO0F10032g

14. aldehyde dehydrogenase (2-methylbutanol, NAD) (arm)
   2-methylbutanal + H+ + NADH => pmet_r_0166  (cytoplasm)
   Genes: ZYRO0C12562g or ZYRO0G03410g or ZYRO0C12562g or C5DYB4_ZYGRC

15. aldehyde dehydrogenase (2-methylbutanol, NAD) (No1)
   pmet_r_0166 + 8.0515e-06 prot_C5DTZ6 => 2-methylbutanol + NAD  (cytoplasm)
   Genes: ZYRO0C12562g

16. aldehyde dehydrogenase (2-methylbutanol, NAD) (No2)
   pmet_r_0166 + 8.0515e-06 prot_C5DZD3 => 2-methylbutanol + NAD  (cytoplasm)
   Genes: ZYRO0G03410g

17. aldehyde dehydrogenase (2-methylbutanol, NAD) (No3)
   pmet_r_0166 + 8.0515e-06 prot_C5DYB4 => 2-methylbutanol + NAD  (cytoplasm)
   Genes: ZYRO0C12562g

18. 4-methyl-2-oxopentanoate decarboxylase, EC 4.1.1.-
   4-methyl-2-oxopentanoate + H+ => 3-methylbutanal + CO2  (cytoplasm)
   Genes: C5DQ40_ZYGRC or C5DX22_ZYGRC

19. aldehyde dehydrogenase (isoamyl alcohol, NADP), EC 1.1.1.2
   3-methylbutanal + H+ + NADPH => isoamylol + NADP(+)  (cytoplasm)
   Genes: ZYRO0G10318g

20. aldehyde dehydrogenase (isoamyl alcohol, NAD) (arm)
   3-methylbutanal + H+ + NADH => pmet_r_0179  (cytoplasm)
   Genes: ZYRO0C12562g or ZYRO0G03410g or ZYRO0C12562g or C5DYB4_ZYGRC

21. aldehyde dehydrogenase (isoamyl alcohol, NAD) (No1)
   8.0515e-06 prot_C5DTZ6 + pmet_r_0179 => isoamylol + NAD  (cytoplasm)
   Genes: ZYRO0C12562g

22. aldehyde dehydrogenase (isoamyl alcohol, NAD) (No2)
   8.0515e-06 prot_C5DZD3 + pmet_r_0179 => isoamylol + NAD  (cytoplasm)
   Genes: ZYRO0G03410g

23. aldehyde dehydrogenase (isoamyl alcohol, NAD) (No3)
   8.0515e-06 prot_C5DYB4 + pmet_r_0179 => isoamylol + NAD  (cytoplasm)
   Genes: ZYRO0C12562g

24. mitochondrial alcohol dehydrogenase, EC 1.1.1.1
   acetaldehyde + H+ + NADH => ethanol + NAD  (mitochondrion)
   Genes: ZYRO0C12562g or ZYRO0G03410g or ZYRO0C12562g

25. aldehyde dehydrogenase (2-methylbutanol, NAD), EC 1.1.1.1
   2-methylbutanal + H+ + NADH => 2-methylbutanol + NAD  (mitochondrion)
   Genes: ZYRO0C12562g or ZYRO0G03410g or ZYRO0C12562g

26. aldehyde dehydrogenase (2-phenylethanol, NAD), EC 1.1.1.1
   H+ + NADH + phenylacetaldehyde => 2-phenylethanol + NAD  (mitochondrion)
   Genes: ZYRO0C12562g or ZYRO0G03410g or ZYRO0C12562g

27. aldehyde dehydrogenase (2-phenylethanol, NADP), EC 1.1.1.2
   H+ + NADPH + phenylacetaldehyde => 2-phenylethanol + NADP(+)  (cytoplasm)
   Genes: ZYRO0G10318g

28. aldehyde dehydrogenase (3-aminopropanal, NAD), EC 1.2.1.3
   3-aminopropanal + H2O + NAD => beta-alanine + 2 H+ + NADH  (cytoplasm)
   Genes: ZYRO0A07216g or C5DPZ0_ZYGRC

29. aldehyde dehydrogenase (acetylaldehyde, NAD), EC 1.2.1.5
   acetaldehyde + H2O + NAD => acetate + 2 H+ + NADH  (mitochondrion)
   Genes: C5DSI8_ZYGRC or C5DTH7_ZYGRC

30. acetyl-CoA synthetase (arm)
   acetate + ATP + CoA => pmet_r_0113  (mitochondrion)
   Genes: C5DSJ7_ZYGRC or C5DYN3_ZYGRC

31. acetyl-CoA synthetase (No1)
   4.1708e-06 prot_C5DSJ7 [cytoplasm] + pmet_r_0113 [mitochondrion] => acetyl-CoA [mitochondrion] + AMP [mitochondrion] + diphosphate [mitochondrion]
   Genes: C5DSJ7_ZYGRC

32. acetyl-CoA synthetase (No2)
   4.1708e-06 prot_C5DYN3 [cytoplasm] + pmet_r_0113 [mitochondrion] => acetyl-CoA [mitochondrion] + AMP [mitochondrion] + diphosphate [mitochondrion]
   Genes: C5DYN3_ZYGRC

33. aldehyde dehydrogenase (acetylaldehyde, NADP), EC 1.2.1.5
   acetaldehyde + H2O + NADP(+) => acetate + 2 H+ + NADPH  (mitochondrion)
   Genes: C5DSI8_ZYGRC or C5DTH7_ZYGRC

34. aldehyde dehydrogenase (indole-3-acetaldehyde, NAD), EC 1.2.1.5
   H2O + indol-3-ylacetaldehyde + NAD => 2 H+ + indole-3-acetate + NADH  (mitochondrion)
   Genes: C5DSI8_ZYGRC or C5DTH7_ZYGRC

35. aldehyde dehydrogenase (indole-3-acetaldehyde, NADP), EC 1.2.1.5
   H2O + indol-3-ylacetaldehyde + NADP(+) => 2 H+ + indole-3-acetate + NADPH  (mitochondrion)
   Genes: C5DSI8_ZYGRC or C5DTH7_ZYGRC

36. aldehyde dehydrogenase (isoamyl alcohol, NAD), EC 1.1.1.1
   3-methylbutanal + H+ + NADH => isoamylol + NAD  (mitochondrion)
   Genes: ZYRO0C12562g or ZYRO0G03410g or ZYRO0C12562g

37. aldehyde dehydrogenase (isobutyl alcohol, NAD), EC 1.1.1.1
   H+ + isobutyraldehyde + NADH => isobutanol + NAD  (mitochondrion)
   Genes: ZYRO0C12562g or ZYRO0G03410g or ZYRO0C12562g

38. aldehyde dehydrogenase (phenylacetaldehyde, NAD), EC 1.2.1.3
   H2O + NAD + phenylacetaldehyde => 2 H+ + NADH + phenylacetic acid  (cytoplasm)
   Genes: ZYRO0A07216g or C5DPZ0_ZYGRC

39. aldehyde dehydrogenase (tryptophol, NAD), EC 1.1.1.1
   H+ + indol-3-ylacetaldehyde + NADH => NAD + tryptophol  (mitochondrion)
   Genes: ZYRO0C12562g or ZYRO0G03410g or ZYRO0C12562g

40. Aminobutyraldehyde dehydrogenase, EC 1.2.1.5
   4-aminobutanal + H2O + NAD => gamma-aminobutyrate + 2 H+ + NADH  (mitochondrion)
   Genes: C5DSI8_ZYGRC or C5DTH7_ZYGRC

41. indole-3-pyruvate decarboxylase, EC 4.1.1.-, 4.1.1.1, 4.1.1.43, 4.1.1.74
   H+ + indole-3-pyruvate => CO2 + indol-3-ylacetaldehyde  (cytoplasm)
   Genes: C5DQ40_ZYGRC or C5DX22_ZYGRC

42. aldehyde dehydrogenase (tryptophol, NAD) (arm)
   H+ + indol-3-ylacetaldehyde + NADH => pmet_r_0186  (cytoplasm)
   Genes: ZYRO0C12562g or ZYRO0G03410g or ZYRO0C12562g or C5DYB4_ZYGRC

43. aldehyde dehydrogenase (tryptophol, NAD) (No1)
   8.0515e-06 prot_C5DTZ6 + pmet_r_0186 => NAD + tryptophol  (cytoplasm)
   Genes: ZYRO0C12562g

44. aldehyde dehydrogenase (tryptophol, NAD) (No2)
   8.0515e-06 prot_C5DZD3 + pmet_r_0186 => NAD + tryptophol  (cytoplasm)
   Genes: ZYRO0G03410g

45. aldehyde dehydrogenase (tryptophol, NAD) (No3)
   8.0515e-06 prot_C5DYB4 + pmet_r_0186 => NAD + tryptophol  (cytoplasm)
   Genes: ZYRO0C12562g

46. phosphoenolpyruvate carboxykinase, EC 4.1.1.49
   ATP + oxaloacetate => ADP + CO2 + phosphoenolpyruvate  (cytoplasm)
   Genes: C5DSF5_ZYGRC

47. enolase (reversible), EC 4.2.1.11
   H2O + phosphoenolpyruvate => 2-phospho-D-glyceric acid  (cytoplasm)
   Genes: C5DTW4_ZYGRC

48. enolase, EC 4.2.1.11
   2-phospho-D-glyceric acid => H2O + phosphoenolpyruvate  (cytoplasm)
   Genes: C5DTW4_ZYGRC

49. pyruvate kinase (No1)
   ADP + H+ + phosphoenolpyruvate + 1.1973e-06 prot_C5DV84 => ATP + pyruvate  (cytoplasm)
   Genes: C5DV84_ZYGRC

50. pyruvate decarboxylase, EC 4.1.1.-, 4.1.1.1, 4.1.1.43, 4.1.1.74
   H+ + pyruvate => acetaldehyde + CO2  (cytoplasm)
   Genes: C5DQ40_ZYGRC or C5DX22_ZYGRC

51. acetaldehyde condensation, EC 4.1.1.-, 4.1.1.1, 4.1.1.43, 4.1.1.74
   2 acetaldehyde => (R)-acetoin  (cytoplasm)
   Genes: C5DQ40_ZYGRC or C5DX22_ZYGRC

52. pyruvate decarboxylase (acetoin-forming), EC 4.1.1.-, 4.1.1.1, 4.1.1.43, 4.1.1.74
   acetaldehyde + H+ + pyruvate => (R)-acetoin + CO2  (cytoplasm)
   Genes: C5DQ40_ZYGRC or C5DX22_ZYGRC

53. alcohol dehydrogenase, (acetaldehyde to ethanol), EC 1.1.1.1
   acetaldehyde + H+ + NADH => ethanol + NAD  (cytoplasm)
   Genes: ZYRO0C12562g or ZYRO0G03410g or ZYRO0C12562g

54. alcohol dehydrogenase (ethanol to acetaldehyde), EC 1.1.1.1
   ethanol + NAD => acetaldehyde + H+ + NADH  (cytoplasm)
   Genes: ZYRO0C12562g or ZYRO0G03410g or ZYRO0C12562g

55. acetaldehyde dehydrogenase, EC 1.2.1.3
   acetaldehyde + H2O + NAD => acetate + H+ + NADH  (cytoplasm)
   Genes: ZYRO0A07216g or C5DSI8_ZYGRC or C5DTH7_ZYGRC or C5DPZ0_ZYGRC

56. phosphoglycerate mutase (reversible) (arm)
   2-phospho-D-glyceric acid => pmet_r_0893_REV  (cytoplasm)
   Genes: ZYRO0A05896g or C5DTS1_ZYGRC

57. phosphoglycerate mutase (reversible) (No1)
   5.2411e-07 prot_C5DPT2 + pmet_r_0893_REV => 3-phosphonato-D-glycerate(3-)  (cytoplasm)
   Genes: ZYRO0A05896g

58. phosphoglycerate mutase (arm)
   3-phosphonato-D-glycerate(3-) => pmet_r_0893  (cytoplasm)
   Genes: ZYRO0A05896g or C5DTS1_ZYGRC

59. phosphoglycerate mutase (No1)
   pmet_r_0893 + 5.2411e-07 prot_C5DPT2 => 2-phospho-D-glyceric acid  (cytoplasm)
   Genes: ZYRO0A05896g

60. phosphoglycerate mutase (No2)
   5.2411e-07 prot_C5DTS1 + pmet_r_0893 => 2-phospho-D-glyceric acid  (cytoplasm)
   Genes: C5DTS1_ZYGRC

61. phosphoglycerate kinase (reversible) (No1)
   3-phosphonato-D-glycerate(3-) + ATP + 7.8468e-07 prot_C5E496 => 1,3-bisphospho-D-glycerate + ADP  (cytoplasm)
   Genes: C5E496_ZYGRC

62. diphosphoglyceromutase (No1)
   1,3-bisphospho-D-glycerate + 5.2411e-07 prot_C5DTS1 => 2,3-bisphospho-D-glyceric acid + H+  (cytoplasm)
   Genes: C5DTS1_ZYGRC

63. diphosphoglyceromutase (reversible) (No1)
   2,3-bisphospho-D-glyceric acid + H+ + 5.2411e-07 prot_C5DTS1 => 1,3-bisphospho-D-glycerate  (cytoplasm)
   Genes: C5DTS1_ZYGRC

64. phosphoglycerate kinase (No1)
   1,3-bisphospho-D-glycerate + ADP + 2.8842e-07 prot_C5E496 => 3-phosphonato-D-glycerate(3-) + ATP  (cytoplasm)
   Genes: C5E496_ZYGRC

65. glyceraldehyde-3-phosphate dehydrogenase (reversible) (No1)
   1,3-bisphospho-D-glycerate + H+ + NADH + 3.7742e-06 prot_C5E0E4 => glyceraldehyde 3-phosphate + NAD + phosphate  (cytoplasm)
   Genes: C5E0E4_ZYGRC

66. glyceraldehyde-3-phosphate dehydrogenase (No1)
   glyceraldehyde 3-phosphate + NAD + phosphate + 9.5785e-06 prot_C5E0E4 => 1,3-bisphospho-D-glycerate + H+ + NADH  (cytoplasm)
   Genes: C5E0E4_ZYGRC

67. fructose-bisphosphate aldolase (reversible) (No1)
   dihydroxyacetone phosphate + glyceraldehyde 3-phosphate + 0.13889 prot_C5E4J1 => D-fructose 1,6-bisphosphate  (cytoplasm)
   Genes: C5E4J1_ZYGRC

68. fructose-bisphosphatase, EC 3.1.3.11
   D-fructose 1,6-bisphosphate + H2O => D-fructose 6-phosphate + phosphate  (cytoplasm)
   Genes: C5DRC2_ZYGRC

69. phosphofructokinase (arm)
   ATP + D-fructose 6-phosphate => pmet_r_0886  (cytoplasm)
   Genes: C5DRF9_ZYGRC or C5DVS9_ZYGRC

70. phosphofructokinase (No1)
   pmet_r_0886 + 7.7809e-07 prot_C5DRF9 => ADP + D-fructose 1,6-bisphosphate + H+  (cytoplasm)
   Genes: C5DRF9_ZYGRC

71. fructose-bisphosphate aldolase (No1)
   D-fructose 1,6-bisphosphate + 4.3066e-06 prot_C5E4J1 => dihydroxyacetone phosphate + glyceraldehyde 3-phosphate  (cytoplasm)
   Genes: C5E4J1_ZYGRC

72. triose-phosphate isomerase (No1)
   dihydroxyacetone phosphate + 5.5556e-07 prot_C5E0G0 => glyceraldehyde 3-phosphate  (cytoplasm)
   Genes: C5E0G0_ZYGRC

73. triose-phosphate isomerase (reversible) (No1)
   glyceraldehyde 3-phosphate + 1.6633e-08 prot_C5E0G0 => dihydroxyacetone phosphate  (cytoplasm)
   Genes: C5E0G0_ZYGRC

74. D-fructose 1-phosphate D-glyceraldehyde-3-phosphate-lyase (reversible) (No1)
   D-glyceraldehyde + dihydroxyacetone phosphate + 0.13889 prot_C5E4J1 => D-fructose 1-phosphate  (cytoplasm)
   Genes: C5E4J1_ZYGRC

75. D-fructose 1-phosphate D-glyceraldehyde-3-phosphate-lyase (No1)
   D-fructose 1-phosphate + 4.5687e-05 prot_C5E4J1 => D-glyceraldehyde + dihydroxyacetone phosphate  (cytoplasm)
   Genes: C5E4J1_ZYGRC

76. sedoheptulose 1,7-bisphosphate D-glyceraldehyde-3-phosphate-lyase (reversible) (No1)
   D-erythrose 4-phosphate + dihydroxyacetone phosphate + 0.13889 prot_C5E4J1 => sedoheptulose 1,7-bisphosphate  (cytoplasm)
   Genes: C5E4J1_ZYGRC

77. sedoheptulose bisphosphatase, EC 3.1.3.37
   sedoheptulose 1,7-bisphosphate => phosphate + sedoheptulose 7-phosphate  (cytoplasm)
   Genes: C5DV40_ZYGRC

78. phosphofructokinase (s7p) (arm)
   ATP + sedoheptulose 7-phosphate => pmet_r_0887  (cytoplasm)
   Genes: C5DRF9_ZYGRC or C5DVS9_ZYGRC

79. phosphofructokinase (s7p) (No1)
   7.7809e-07 prot_C5DRF9 + pmet_r_0887 => ADP + H+ + sedoheptulose 1,7-bisphosphate  (cytoplasm)
   Genes: C5DRF9_ZYGRC

80. sedoheptulose 1,7-bisphosphate D-glyceraldehyde-3-phosphate-lyase (No1)
   sedoheptulose 1,7-bisphosphate + 0.092593 prot_C5E4J1 => D-erythrose 4-phosphate + dihydroxyacetone phosphate  (cytoplasm)
   Genes: C5E4J1_ZYGRC

81. phosphofructokinase (s7p) (No2)
   7.7809e-07 prot_C5DVS9 + pmet_r_0887 => ADP + H+ + sedoheptulose 1,7-bisphosphate  (cytoplasm)
   Genes: C5DVS9_ZYGRC

82. phosphofructokinase (No2)
   pmet_r_0886 + 7.7809e-07 prot_C5DVS9 => ADP + D-fructose 1,6-bisphosphate + H+  (cytoplasm)
   Genes: C5DVS9_ZYGRC

83. glucose-6-phosphate isomerase (reversible) (No1)
   D-fructose 6-phosphate + 4.2735e-07 prot_C5DP01 => D-glucose 6-phosphate  (cytoplasm)
   Genes: C5DP01_ZYGRC

84. phosphoglucomutase, EC 5.4.2.2
   D-glucose 6-phosphate => D-glucose 1-phosphate  (cytoplasm)
   Genes: C5DZ94_ZYGRC

85. phosphoglucomutase (reversible), EC 5.4.2.2
   D-glucose 1-phosphate => D-glucose 6-phosphate  (cytoplasm)
   Genes: C5DZ94_ZYGRC

86. glucose-6-phosphate isomerase (No1)
   D-glucose 6-phosphate + 2.7778e-07 prot_C5DP01 => D-fructose 6-phosphate  (cytoplasm)
   Genes: C5DP01_ZYGRC

87. phosphoglycerate mutase (reversible) (No2)
   5.2411e-07 prot_C5DTS1 + pmet_r_0893_REV => 3-phosphonato-D-glycerate(3-)  (cytoplasm)
   Genes: C5DTS1_ZYGRC

88. acetyl-CoA synthetase nuclear (arm)
   acetate + ATP + CoA => pmet_r_0114  (nucleus)
   Genes: C5DSJ7_ZYGRC or C5DYN3_ZYGRC

89. acetyl-CoA synthetase nuclear (No1)
   4.1708e-06 prot_C5DSJ7 [cytoplasm] + pmet_r_0114 [nucleus] => acetyl-CoA [nucleus] + AMP [nucleus] + diphosphate [nucleus]
   Genes: C5DSJ7_ZYGRC

90. acetyl-CoA synthetase nuclear (No2)
   4.1708e-06 prot_C5DYN3 [cytoplasm] + pmet_r_0114 [nucleus] => acetyl-CoA [nucleus] + AMP [nucleus] + diphosphate [nucleus]
   Genes: C5DYN3_ZYGRC

91. aldehyde dehydrogenase (2-phenylethanol, NAD) (arm)
   H+ + NADH + phenylacetaldehyde => pmet_r_0169  (cytoplasm)
   Genes: ZYRO0C12562g or ZYRO0G03410g or ZYRO0C12562g or C5DYB4_ZYGRC

92. aldehyde dehydrogenase (2-phenylethanol, NAD) (No1)
   8.0515e-06 prot_C5DTZ6 + pmet_r_0169 => 2-phenylethanol + NAD  (cytoplasm)
   Genes: ZYRO0C12562g

93. aldehyde dehydrogenase (2-phenylethanol, NAD) (No2)
   8.0515e-06 prot_C5DZD3 + pmet_r_0169 => 2-phenylethanol + NAD  (cytoplasm)
   Genes: ZYRO0G03410g

94. aldehyde dehydrogenase (2-phenylethanol, NAD) (No3)
   8.0515e-06 prot_C5DYB4 + pmet_r_0169 => 2-phenylethanol + NAD  (cytoplasm)
   Genes: ZYRO0C12562g

95. formaldehyde dehydrogenase (No1)
   formaldehyde + glutathione + NAD + 3.1458e-06 prot_C5DYB4 => H+ + NADH + S-formylglutathione  (cytoplasm)
   Genes: C5DYB4_ZYGRC

96. glycine cleavage system (No1)
   L-glycine [mitochondrion] + NAD [mitochondrion] + THF [mitochondrion] + 3.0899e-07 prot_C5DPI0 [cytoplasm] + 3.0899e-07 prot_C5DSK7 [cytoplasm] + 3.0899e-07 prot_C5DXA8 [cytoplasm] + 3.0899e-07 prot_C5E4R6 [cytoplasm] => 5,10-methylenetetrahydrofolate [mitochondrion] + ammonium [mitochondrion] + CO2 [mitochondrion] + NADH [mitochondrion]
   Genes: C5DSK7_ZYGRC and C5DPI0_ZYGRC and C5DXA8_ZYGRC and C5E4R6_ZYGRC

97. hexokinase (D-fructose:ATP) (arm)
   ATP + D-fructose => pmet_r_0533  (cytoplasm)
   Genes: C5DS77_ZYGRC or C5E4Z1_ZYGRC

98. hexokinase (D-fructose:ATP) (No1)
   pmet_r_0533 + 4.9781e-06 prot_C5DS77 => ADP + D-fructose 6-phosphate + H+  (cytoplasm)
   Genes: C5DS77_ZYGRC

99. hexokinase (D-fructose:ATP) (No2)
   pmet_r_0533 + 4.9781e-06 prot_C5E4Z1 => ADP + D-fructose 6-phosphate + H+  (cytoplasm)
   Genes: C5E4Z1_ZYGRC

100. hexokinase (D-glucose:ATP) (arm)
   ATP + D-glucose => pmet_r_0534  (cytoplasm)
   Genes: C5DS77_ZYGRC or ZYRO0F17864g or C5E4Z1_ZYGRC

101. hexokinase (D-glucose:ATP) (No1)
   4.9781e-06 prot_C5DS77 + pmet_r_0534 => ADP + D-glucose 6-phosphate + H+  (cytoplasm)
   Genes: C5DS77_ZYGRC

102. hexokinase (D-glucose:ATP) (No2)
   pmet_r_0534 + 4.9781e-06 prot_C5DZ34 => ADP + D-glucose 6-phosphate + H+  (cytoplasm)
   Genes: ZYRO0F17864g

103. hexokinase (D-glucose:ATP) (No3)
   4.9781e-06 prot_C5E4Z1 + pmet_r_0534 => ADP + D-glucose 6-phosphate + H+  (cytoplasm)
   Genes: C5E4Z1_ZYGRC

104. hexokinase (D-mannose:ATP) (arm)
   ATP + D-mannose => pmet_r_0535  (cytoplasm)
   Genes: C5DS77_ZYGRC or C5E4Z1_ZYGRC

105. hexokinase (D-mannose:ATP) (No1)
   4.9781e-06 prot_C5DS77 + pmet_r_0535 => ADP + D-mannose 6-phosphate + H+  (cytoplasm)
   Genes: C5DS77_ZYGRC

106. hexokinase (D-mannose:ATP) (No2)
   4.9781e-06 prot_C5E4Z1 + pmet_r_0535 => ADP + D-mannose 6-phosphate + H+  (cytoplasm)
   Genes: C5E4Z1_ZYGRC

107. pyruvate dehydrogenase (No1)
   CoA [mitochondrion] + NAD [mitochondrion] + pyruvate [mitochondrion] + 3.9739e-06 prot_C5DXA8 [cytoplasm] + 3.9739e-06 prot_C5DP81 [cytoplasm] + 3.9739e-06 prot_C5DQ72 [cytoplasm] + 3.9739e-06 prot_C5DSP9 [cytoplasm] => acetyl-CoA [mitochondrion] + CO2 [mitochondrion] + NADH [mitochondrion]
   Genes: C5DQ72_ZYGRC and C5DSP9_ZYGRC and C5DXA8_ZYGRC and C5DP81_ZYGRC

108. tetrahydrofolate aminomethyltransferase (No1)
   5,10-methenyl-THF [mitochondrion] + H2O [mitochondrion] + 3.0899e-07 prot_C5DPI0 [cytoplasm] + 3.0899e-07 prot_C5DSK7 [cytoplasm] + 3.0899e-07 prot_C5DXA8 [cytoplasm] + 3.0899e-07 prot_C5E4R6 [cytoplasm] => 5-formyltetrahydrofolic acid [mitochondrion] + H+ [mitochondrion]
   Genes: C5DSK7_ZYGRC and C5DPI0_ZYGRC and C5DXA8_ZYGRC and C5E4R6_ZYGRC

109. phosphopentomutase, EC 5.4.2.2, 5.4.2.7
   alpha-D-ribose 1-phosphate(2-) => ribose-5-phosphate  (cytoplasm)
   Genes: C5DZ94_ZYGRC or ZYRO0G14212g

110. phosphopentomutase (reversible), EC 5.4.2.2, 5.4.2.7
   ribose-5-phosphate => alpha-D-ribose 1-phosphate(2-)  (cytoplasm)
   Genes: C5DZ94_ZYGRC or ZYRO0G14212g

111. UDPglucose 4-epimerase, EC 5.1.3.2, 5.1.3.3
   UDP-D-glucose => UDP-D-galactose  (cytoplasm)
   Genes: C5DPK8_ZYGRC

112. UDPglucose 4-epimerase (reversible), EC 5.1.3.2, 5.1.3.3
   UDP-D-galactose => UDP-D-glucose  (cytoplasm)
   Genes: C5DPK8_ZYGRC

113. glycine-cleavage complex (lipoamide) (No1)
   H+ [mitochondrion] + L-glycine [mitochondrion] + lipoamide [mitochondrion] + 4.2801e-07 prot_C5DPI0 [cytoplasm] + 4.2801e-07 prot_C5DSK7 [cytoplasm] + 4.2801e-07 prot_C5DXA8 [cytoplasm] + 4.2801e-07 prot_C5E4R6 [cytoplasm] => CO2 [mitochondrion] + S(8)-aminomethyldihydrolipoamide [mitochondrion]
   Genes: C5DSK7_ZYGRC and C5DPI0_ZYGRC and C5DXA8_ZYGRC and C5E4R6_ZYGRC

114. glycine-cleavage system (lipoamide) (No1)
   S(8)-aminomethyldihydrolipoamide [mitochondrion] + THF [mitochondrion] + 3.0899e-07 prot_C5DPI0 [cytoplasm] + 3.0899e-07 prot_C5DSK7 [cytoplasm] + 3.0899e-07 prot_C5DXA8 [cytoplasm] + 3.0899e-07 prot_C5E4R6 [cytoplasm] => 5,10-methylenetetrahydrofolate [mitochondrion] + ammonium [mitochondrion] + dihydrolipoamide [mitochondrion]
   Genes: C5DSK7_ZYGRC and C5DPI0_ZYGRC and C5DXA8_ZYGRC and C5E4R6_ZYGRC

115. glycine-cleavage complex (lipoamide) (arm)
   dihydrolipoamide + NAD => pmet_r_0505  (mitochondrion)
   Genes: (C5DSK7_ZYGRC and C5DPI0_ZYGRC and C5DXA8_ZYGRC and C5E4R6_ZYGRC) or (C5DY60_ZYGRC and C5DXA8_ZYGRC and C5DP90_ZYGRC)

116. glycine-cleavage complex (lipoamide) (No1)
   3.0899e-07 prot_C5DPI0 [cytoplasm] + 3.0899e-07 prot_C5DSK7 [cytoplasm] + 3.0899e-07 prot_C5DXA8 [cytoplasm] + 3.0899e-07 prot_C5E4R6 [cytoplasm] + pmet_r_0505 [mitochondrion] => H+ [mitochondrion] + lipoamide [mitochondrion] + NADH [mitochondrion]
   Genes: C5DSK7_ZYGRC and C5DPI0_ZYGRC and C5DXA8_ZYGRC and C5E4R6_ZYGRC

117. oxoglutarate dehydrogenase (lipoamide) (No1)
   2-oxoglutarate [mitochondrion] + H+ [mitochondrion] + lipoamide [mitochondrion] + 4.2801e-07 prot_C5DXA8 [cytoplasm] + 4.2801e-07 prot_C5DP90 [cytoplasm] + 4.2801e-07 prot_C5DY60 [cytoplasm] => CO2 [mitochondrion] + S(8)-succinyldihydrolipoamide [mitochondrion]
   Genes: C5DY60_ZYGRC and C5DXA8_ZYGRC and C5DP90_ZYGRC

118. oxoglutarate dehydrogenase (dihydrolipoamide S-succinyltransferase) (No1)
   CoA [mitochondrion] + S(8)-succinyldihydrolipoamide [mitochondrion] + 3.0899e-07 prot_C5DXA8 [cytoplasm] + 3.0899e-07 prot_C5DP90 [cytoplasm] + 3.0899e-07 prot_C5DY60 [cytoplasm] => dihydrolipoamide [mitochondrion] + succinyl-CoA [mitochondrion]
   Genes: C5DY60_ZYGRC and C5DXA8_ZYGRC and C5DP90_ZYGRC

119. glycine-cleavage complex (lipoamide) (No2)
   3.0899e-07 prot_C5DXA8 [cytoplasm] + pmet_r_0505 [mitochondrion] + 3.0899e-07 prot_C5DP90 [cytoplasm] + 3.0899e-07 prot_C5DY60 [cytoplasm] => H+ [mitochondrion] + lipoamide [mitochondrion] + NADH [mitochondrion]
   Genes: C5DY60_ZYGRC and C5DXA8_ZYGRC and C5DP90_ZYGRC

120. glycine-cleavage complex (lipoylprotein) (No1)
   H+ [mitochondrion] + L-glycine [mitochondrion] + lipoylprotein [mitochondrion] + 3.0899e-07 prot_C5DPI0 [cytoplasm] + 3.0899e-07 prot_C5DSK7 [cytoplasm] + 3.0899e-07 prot_C5DXA8 [cytoplasm] + 3.0899e-07 prot_C5E4R6 [cytoplasm] => CO2 [mitochondrion] + S(8)-aminomethyldihydrolipoylprotein [mitochondrion]
   Genes: C5DSK7_ZYGRC and C5DPI0_ZYGRC and C5DXA8_ZYGRC and C5E4R6_ZYGRC

121. glycine-cleavage complex (lipoylprotein) (No1)
   S(8)-aminomethyldihydrolipoylprotein [mitochondrion] + THF [mitochondrion] + 3.0899e-07 prot_C5DPI0 [cytoplasm] + 3.0899e-07 prot_C5DSK7 [cytoplasm] + 3.0899e-07 prot_C5DXA8 [cytoplasm] + 3.0899e-07 prot_C5E4R6 [cytoplasm] => 5,10-methylenetetrahydrofolate [mitochondrion] + ammonium [mitochondrion] + dihydrolipoylprotein [mitochondrion]
   Genes: C5DSK7_ZYGRC and C5DPI0_ZYGRC and C5DXA8_ZYGRC and C5E4R6_ZYGRC

122. glycine-cleavage complex (lipoylprotein) (No1)
   dihydrolipoylprotein [mitochondrion] + NAD [mitochondrion] + 3.0899e-07 prot_C5DPI0 [cytoplasm] + 3.0899e-07 prot_C5DSK7 [cytoplasm] + 3.0899e-07 prot_C5DXA8 [cytoplasm] + 3.0899e-07 prot_C5E4R6 [cytoplasm] => H+ [mitochondrion] + lipoylprotein [mitochondrion] + NADH [mitochondrion]
   Genes: C5DSK7_ZYGRC and C5DPI0_ZYGRC and C5DXA8_ZYGRC and C5E4R6_ZYGRC

Subsystem: Glycolysis